Sulfate assimilation in Pseudogymnoascus verrucosus

Class: Sulfur metabolism. Proteins placed by automatic annotation (unreviewed entries).

Member: adenylyl-sulfate kinase (EC 2.7.1.25); sulfate adenylyltransferase (EC 2.7.7.4). Genes: MET3 (VE01_02648, A0A1B8GTN4)
  adenosine 5'-phosphosulfate + ATP = 3'-phosphoadenylyl sulfate + ADP + H(+) [RHEA:24152]
  sulfate + ATP + H(+) = adenosine 5'-phosphosulfate + diphosphate [RHEA:18133]
